# Carbon fixation in photosynthetic organisms - Lentibacillus amyloliquefaciens
KEGG pathway lao00710
Organism: Lentibacillus amyloliquefaciens (Prokaryotes > Bacteria > Bacilli > Lentibacillus)
Projected from a reference pathway through KEGG orthologs, so not all of it need apply to this organism.
Class: Metabolism > Energy metabolism

Reductive pentose phosphate cycle (Calvin cycle) (module M00165, partly present):
1. CO2 + D-Ribulose 1,5-bisphosphate => 3-Phospho-D-glycerate. Reaction R00024. No gene is listed for this step.
2. 3-Phospho-D-glycerate => 3-Phospho-D-glyceroyl phosphate. ATP + 3-Phospho-D-glycerate <=> ADP + 3-Phospho-D-glyceroyl phosphate (R01512, EC 2.7.2.3). Catalysed by phosphoglycerate kinase: pgk (AOX59_18605).
3. 3-Phospho-D-glyceroyl phosphate => D-Glyceraldehyde 3-phosphate. D-Glyceraldehyde 3-phosphate + Orthophosphate + NAD+ <=> 3-Phospho-D-glyceroyl phosphate + NADH + H+ (R01061, EC 1.2.1.12, 1.2.1.59). Catalysed by glyceraldehyde 3-phosphate dehydrogenase (phosphorylating): AOX59_18600; glyceraldehyde-3-phosphate dehydrogenase (NAD(P)+) (phosphorylating): AOX59_06730. Alternatively: D-Glyceraldehyde 3-phosphate + Orthophosphate + NADP+ <=> 3-Phospho-D-glyceroyl phosphate + NADPH + H+ (R01063, EC 1.2.1.59). Catalysed by glyceraldehyde-3-phosphate dehydrogenase (NAD(P)+) (phosphorylating): AOX59_06730.
4. D-Glyceraldehyde 3-phosphate <=> Glycerone phosphate (R01015, EC 5.3.1.1). Catalysed by triosephosphate isomerase (TIM): tpiA (AOX59_18610).
5. D-Glyceraldehyde 3-phosphate + Glycerone phosphate => D-Fructose 1,6-bisphosphate. D-Fructose 1,6-bisphosphate <=> Glycerone phosphate + D-Glyceraldehyde 3-phosphate (R01068, EC 4.1.2.13). Catalysed by fructose-bisphosphate aldolase, class I: AOX59_17205.
6. D-Fructose 1,6-bisphosphate => D-Fructose 6-phosphate. D-Fructose 1,6-bisphosphate + H2O <=> D-Fructose 6-phosphate + Orthophosphate (R00762, EC 3.1.3.11). Catalysed by fructose-1,6-bisphosphatase II: AOX59_16815, glpX (AOX59_15605).
7. D-Fructose 6-phosphate + D-Glyceraldehyde 3-phosphate <=> D-Erythrose 4-phosphate + D-Xylulose 5-phosphate (R01067, EC 2.2.1.1). Catalysed by transketolase: AOX59_04050, AOX59_16175.
8. D-Erythrose 4-phosphate + Glycerone phosphate => Sedoheptulose 1,7-bisphosphate. Sedoheptulose 1,7-bisphosphate <=> Glycerone phosphate + D-Erythrose 4-phosphate (R01829, EC 4.1.2.13). Catalysed by fructose-bisphosphate aldolase, class I: AOX59_17205.
9. From the product of step 7: D-Erythrose 4-phosphate + D-Fructose 6-phosphate => Sedoheptulose 7-phosphate + D-Glyceraldehyde 3-phosphate. Sedoheptulose 7-phosphate + D-Glyceraldehyde 3-phosphate <=> D-Erythrose 4-phosphate + D-Fructose 6-phosphate (R08575, EC 2.2.1.2). Catalysed by transaldolase: AOX59_15595.
10. From the product of step 8: Sedoheptulose 1,7-bisphosphate => Sedoheptulose 7-phosphate. Reaction R01845. No gene is listed for this step.
11. Sedoheptulose 7-phosphate + D-Glyceraldehyde 3-phosphate <=> D-Ribose 5-phosphate + D-Xylulose 5-phosphate (R01641, EC 2.2.1.1). Catalysed by transketolase: AOX59_04050, AOX59_16175.
12. D-Ribose 5-phosphate <=> D-Ribulose 5-phosphate (R01056, EC 5.3.1.6). Catalysed by ribose 5-phosphate isomerase A: AOX59_17900; ribose 5-phosphate isomerase B: AOX59_16810, AOX59_15660.
13. From the product of step 11: D-Xylulose 5-phosphate => D-Ribulose 5-phosphate. D-Ribulose 5-phosphate <=> D-Xylulose 5-phosphate (R01529, EC 5.1.3.1). Catalysed by ribulose-phosphate 3-epimerase: AOX59_01695, AOX59_10605.
14. D-Ribulose 5-phosphate => D-Ribulose 1,5-bisphosphate. Reaction R01523. No gene is listed for this step.

Further reactions:
Oxaloacetate => Phosphoenolpyruvate. ATP + Oxaloacetate <=> ADP + Phosphoenolpyruvate + CO2 (R00341, EC 4.1.1.49). Catalysed by phosphoenolpyruvate carboxykinase (ATP): AOX59_07320.
